# PTPRA
Organism: Equus caballus

Ligands in cell-cell communication lists:
GAS1: listed by ConnectomeDB2025; inferred from the human pair; PMID 36178190